4 hydroxyphenylacetate catabolism in Caryophanon latum DSM 14151
Subsystem of EMBL GEMs Caryophanon latum DSM 14151, a genome-scale metabolic model of Caryophanon latum DSM 14151. It holds 5 reactions and 5 genes.
The model file names no subsystems; reactions are grouped by the subsystem or pathway that their identifiers have in BiGG, VMH, KEGG or MetaCyc, so a group may be only a fragment of its pathway.

1. 4 hydroxyphenylacetate 3 monooxygenase FADH2, EC 1.14.14.9
   FADH2 + O2 + 4-Hydroxyphenylacetate => FAD + H2O + 3-4-Dihydroxyphenylacetate  (cytosol)
   Genes: WP_066464573.1

2. 3 4 dihydroxyphenylacetate 2 3 dioxygenase, EC 1.13.11.15
   O2 + 3-4-Dihydroxyphenylacetate => H+ + 2-Hydroxy-5-carboxymethylmuconate-Semialdehyde  (cytosol)

3. 4 carboxy 2 hydroxymuconate 6 semialdehyde dehydrogenase, EC 1.2.1.60
   H2O + NAD+ + 2-Hydroxy-5-carboxymethylmuconate-Semialdehyde => 2 H+ + NADH + 5-Carboxymethyl-2-hydroxymuconate  (cytosol)
   Genes: WP_066464508.1

4. 4 hydroxyphenylacetate 3 monooxygenase nadh, EC 1.14.14.9
   H+ + NADH + O2 + 4-Hydroxyphenylacetate => H2O + NAD+ + 3-4-Dihydroxyphenylacetate  (cytosol)
   Genes: WP_066462267.1 or WP_066464498.1 or WP_066464573.1 or (WP_066464498.1 and WP_066464573.1)

5. 5 carboxy 2 oxohept 3 enedioate decarboxylation
   H+ + 5-Carboxy-2-oxohept-3-enedioate => CO2 + 2-Hydroxyhepta-2-4-dienedioate  (cytosol)
   Genes: WP_066461464.1